EMBL GEMs Deinococcus radiodurans R1: Central Metabolism
Organism: Deinococcus radiodurans R1
4 reactions and 5 genes.
The model file names no subsystems; reactions are grouped by the subsystem or pathway that their identifiers have in BiGG, VMH, KEGG or MetaCyc, so a group may be only a fragment of its pathway.

reaction | equation | compartment | EC | gene rule | PMID
Glycerol-3-phosphate dehydrogenase (FAD) | FAD + Glycerol 3-phosphate → Dihydroxyacetone phosphate + FADH2 | cytosol | 1.1.99.5 | NP_294743.1 | -
Isobutyryl-CoA mutase | Butanoyl-CoA ⇌ Isobutyryl-CoA | cytosol | 5.4.99.13 | NP_294913.1 and NP_295755.1 | -
Inositol 2-dehydrogenase | Myo-Inositol + NAD+ → H+ + NADH + 2-Inosose | cytosol | 1.1.1.18 | - | -
3-oxoacid CoA-transferase (Succinyl-CoA: acetoacetate) | Acetoacetate + Succinyl-CoA → Acetoacetyl-CoA + Succinate | cytosol | 2.8.3.5 | NP_285390.1 and NP_285391.1 | -

Genes: NP_294743.1, NP_294913.1, NP_295755.1, NP_285390.1, NP_285391.1